# Lysine degradation - Chenggangzhangella methanolivorans
KEGG pathway cmet00310
Organism: Chenggangzhangella methanolivorans (Prokaryotes > Bacteria > Alphaproteobacteria > Chenggangzhangella)
Projected from a reference pathway through KEGG orthologs, so not all of it need apply to this organism.
Only part of this genome's gene assignments is listed here.
Class: Metabolism > Amino acid metabolism

## Reactions
- Crotonoyl-CoA => (S)-3-Hydroxybutanoyl-CoA. (S)-3-Hydroxybutanoyl-CoA <=> Crotonoyl-CoA + H2O (R03026, EC 4.2.1.17). Catalysed by enoyl-CoA hydratase: K6K41_14160.
- Acetoacetyl-CoA => Acetyl-CoA. 2 Acetyl-CoA <=> CoA + Acetoacetyl-CoA (R00238, EC 2.3.1.9). Catalysed by acetyl-CoA C-acetyltransferase: K6K41_17695.
- Enzyme N6-(dihydrolipoyl)lysine => Enzyme N6-(lipoyl)lysine. Enzyme N6-(dihydrolipoyl)lysine + NAD+ <=> Enzyme N6-(lipoyl)lysine + NADH + H+ (R07618, EC 1.8.1.4). Catalysed by dihydrolipoyl dehydrogenase: lpdA (K6K41_18960), lpdA (K6K41_26740).
- D-Lysine <=> 6-Amino-2-oxohexanoate. D-Lysine + 2-Oxo acid <=> 6-Amino-2-oxohexanoate + D-Amino acid (R02851, EC 2.6.1.21). Catalysed by D-alanine transaminase: K6K41_00540.
